alkane oxidation

Organism: Zea mays CML322
Source: MaizeGDB_E2P2_CML322 E2P2 pathway table (computationally predicted pathway/genome database)

Steps:
1. an alkane + dioxygen + a reduced [NADPH-hemoprotein reductase] => a long-chain fatty alcohol + an oxidized [NADPH-hemoprotein reductase] + H2O (EC 1.14.14; RXN-4443)
   no enzyme is linked to this step in the database
2. a long-chain fatty alcohol + dioxygen => a fatty aldehyde + hydrogen peroxide (EC 1.1.3.20; RXN-4444)
   enzyme: long-chain-alcohol oxidase, encoded by Zm00025ab047870, Zm00025ab047900, Zm00025ab192190
3. a fatty aldehyde + NAD+ + H2O => a fatty acid + NADH + 2 H+ (EC 1.2.1.3; RXN-4142)
   enzyme: aldehyde dehydrogenase (NAD(+)), encoded by Zm00025ab197280, Zm00025ab343600, Zm00025ab394700
4. a fatty acid + dioxygen + NADPH + H+ => an ω-hydroxy fatty acid + NADP+ + H2O (EC 1.14.13; RXN-4464)
   no enzyme is linked to this step in the database
5. an ω-hydroxy fatty acid + dioxygen => an ω-oxo fatty acid + hydrogen peroxide (EC 1.1.3; RXN-4465)
   no enzyme is linked to this step in the database
6. an ω-oxo fatty acid + H2O + NAD+ => an α,ω-dicarboxylate + NADH + 2 H+ (EC 1.2.1; RXN-4466)
   no enzyme is linked to this step in the database

Genes (6): Zm00025ab047870, Zm00025ab047900, Zm00025ab192190, Zm00025ab197280, Zm00025ab343600, Zm00025ab394700

Identifier: PWY-2724
Synonyms: fatty acid ω-oxidation; alkane oxidation
Pathway class: Fatty Acid Degradation
Evidence in the reference record: experimental
References: PMID 10660617

Summary (from the reference record of this pathway):
Industrial important yeasts, such as Candida cloacae and Candida tropicalis, are capable of utilizing alkanes and long chain fatty acids as sole carbon sources for growth. Alkanes and long chain fatty acids are firstly metabolized through omega-oxidation. The methyl group at the end of the molecule (the omega carbon) is firstly oxidized to a hydroxyl group, then to an oxo group, and finally to a carboxyl group. The long chain dicarboxylates derived from omega-oxidation then enter the beta-oxidation pathway for further degradation. In Candida cloacae and Candida tropicalis, the oxidation of the omega-hydroxy group of the intermediate omega-alcohol, or omega-hydroxy fatty acid, is catalyzed by an alcohol oxidase. This differs from what is known of omega oxidation in other species including animals and certain alkane-, or fatty acid-, utilizing bacteria. In those organisms, the conversion is catalyzed by an alcohol dehydrogenase. The finding of the potential Arabidopsis homologous of the yeast alcohol oxidase suggests that plants may also operate such an omega oxidation pathway. Confirmation of the hypothesis awaits the functional characterization of the homologous and the identification of other enzymes involved in the pathway. The role of the pathway in plants is probably in wax biosynthesis, rather than in fatty acid degradation.
